A KEGG organism pathway
Organism: Flavobacterium faecale (Prokaryotes > Bacteria > Bacteroidota > Flavobacterium)
The steps and any description are KEGG's general ones. This genome's genes are matched to them by orthology.

[Genes]
FFWV33_00265: DNA polymerase III subunit epsilon [K02342; EC 2.7.7.7]
FFWV33_13805: DNA polymerase III subunit epsilon [K02342; EC 2.7.7.7]
FFWV33_09540: DNA polymerase III subunit epsilon [K02342; EC 2.7.7.7]
FFWV33_08985: hypothetical protein [K02342; EC 2.7.7.7]
FFWV33_11715: DNA polymerase III subunit epsilon [K02342; EC 2.7.7.7]
FFWV33_12715: exonuclease [K02342; EC 2.7.7.7]
FFWV33_13265: DNA polymerase III subunit alpha [K02337; EC 2.7.7.7]
FFWV33_02675: DNA polymerase III subunit alpha [K02337; EC 2.7.7.7]
FFWV33_12240: DNA polymerase III, subunit gamma and tau [K02343; EC 2.7.7.7]
FFWV33_04735: DNA polymerase III subunit delta' [K02341; EC 2.7.7.7]
FFWV33_13580: DNA polymerase III subunit delta [K02340; EC 2.7.7.7]
FFWV33_11230: DNA polymerase III subunit beta [K02338; EC 2.7.7.7]
FFWV33_10820: replicative DNA helicase [K02314; EC 5.6.2.3]
FFWV33_01160: DNA primase [K02316; EC 2.7.7.101]
FFWV33_01925: single-stranded DNA-binding protein [K03111]
FFWV33_16395: single-stranded DNA-binding protein [K03111]
FFWV33_03605: single-stranded DNA-binding protein [K03111]
FFWV33_05480: ribonuclease HI [K03469; EC 3.1.26.4]
FFWV33_00275: ribonuclease HII [K03470; EC 3.1.26.4]
FFWV33_02040: DNA polymerase I [K02335; EC 2.7.7.7]
FFWV33_13035: DNA ligase (NAD(+)) LigA [K01972; EC 6.5.1.2]

This pathway is DNA replication - Flavobacterium faecale.
KEGG pathway ffa03030
Class: Genetic Information Processing > Replication and repair
